EMBL GEMs Actinomyces coleocanis DSM 15436: Inorganic Ion Transport and Metabolism
Organism: Actinomyces coleocanis DSM 15436
18 reactions and 10 genes.
The model file names no subsystems; reactions are grouped by the subsystem or pathway that their identifiers have in BiGG, VMH, KEGG or MetaCyc, so a group may be only a fragment of its pathway.

- H+ [cytosol] + 2 Chloride [periplasm] -> 2 Chloride [cytosol] + H+ [periplasm]. Chloride transport out via proton antiport (2:1) (periplasm), encoded by WP_006546218.1.
- ATP [cytosol] + H2O [cytosol] + Fe-enterobactin [periplasm] -> ADP [cytosol] + Fe-enterobactin [cytosol] + H+ [cytosol] + Phosphate [cytosol]. Fe-enterobactin transport via ABC system (periplasm) (EC 3.6.3.34), no gene assigned.
- 2 Fe-enterobactin + Reduced FMN -> 2 Enterochelin + 2 Fe2+ + FMN + 2 H+ in the cytosol. Fe-enterobactin reduction (Fe(III)-unloading), no gene assigned.
- Enterochelin [periplasm] + H+ [periplasm] -> H+ [cytosol] + Enterochelin [extracellular space]. Enterochelin transport (secretion periplasm), no gene assigned.
- 4 Fe2+ + 4 H+ + O2 -> 4 Fe3+ + 2 H2O in the periplasm. Ferroxidase (EC 1.16.3.1), no gene assigned.
- ATP [cytosol] + H2O [cytosol] + Magnesium [periplasm] -> ADP [cytosol] + H+ [cytosol] + Magnesium [cytosol] + Phosphate [cytosol]. Magnesium (Mg+2) ABC transporter (ubtake, periplasm) (EC 3.6.3.2), encoded by WP_006546099.1 or WP_006546440.1.
- ATP [cytosol] + H2O [cytosol] + Mn2+ [periplasm] -> ADP [cytosol] + H+ [cytosol] + Mn2+ [cytosol] + Phosphate [cytosol]. Manganese Mn2 transport via ABC system periplasm (EC 3.6.3.35), encoded by WP_006546759.1 and WP_006546761.1 and WP_006547488.1.
- Sodium [cytosol] + 2 H+ [periplasm] -> 2 H+ [cytosol] + Sodium [periplasm]. Sodium proton antiporter (H:NA is 2) (periplasm), encoded by WP_006546074.1.
- Ammonium [periplasm] <-> Ammonium [cytosol]. Ammonia reversible transport (periplasm), spontaneous (no gene).
- H+ [periplasm] + Nitrite [periplasm] <-> H+ [cytosol] + Nitrite [cytosol]. Nitrite transport in via proton symport, reversible (periplasm), encoded by WP_006547074.1.
- O2 [periplasm] <-> O2 [cytosol]. O2 transport via diffusion (periplasm), spontaneous (no gene).
- H+ [periplasm] + Phosphate [periplasm] <-> H+ [cytosol] + Phosphate [cytosol]. Phosphate reversible transport via symport (periplasm), encoded by WP_006547334.1.
- ATP [cytosol] + H2O [cytosol] + Salmochelin-S4-Fe-III [periplasm] -> ADP [cytosol] + H+ [cytosol] + Phosphate [cytosol] + Salmochelin-S4-Fe-III [cytosol]. Salmochelin S4 Fe III transport via ABC system periplasm, no gene assigned.
- Reduced FMN + 2 Salmochelin-S4-Fe-III -> 2 Fe2+ + FMN + 2 H+ + 2 Salmochelin-S4 in the cytosol. Salmochelin S4 Fe III reduction Fe III unloading, no gene assigned.
- H+ [periplasm] + Salmochelin-S4 [periplasm] -> H+ [cytosol] + Salmochelin-S4 [extracellular space]. Salmochelin S4 transport secretion periplasm, no gene assigned.
- ATP [cytosol] + H2O [cytosol] + Zinc [periplasm] -> ADP [cytosol] + H+ [cytosol] + Phosphate [cytosol] + Zinc [cytosol]. Zinc (Zn+2) transport via ABC system (periplasm) (EC 3.6.3.5), encoded by WP_006546759.1 and WP_006546761.1 and WP_006547488.1.
- H+ [periplasm] + Potassium [periplasm] -> H+ [cytosol] + Potassium [cytosol]. Potassium transport in via proton symport (periplasm), encoded by WP_006546222.1.
- Potassium [cytosol] + H+ [periplasm] -> H+ [cytosol] + Potassium [periplasm]. Potassium transport out via proton antiport (periplasm), no gene assigned.